A KEGG organism pathway
Organism: Streptomyces cinnabarinus (Prokaryotes > Bacteria > Actinomycetota > Streptomyces)
Genes are placed on KEGG's reference pathway by orthology. The organism may not use every step.

Reaction sequence 1:
1) L-Glutamate => 4-Aminobutanoate. L-Glutamate <=> 4-Aminobutanoate + CO2 (R00261, EC 4.1.1.15). Catalysed by glutamate decarboxylase: STRCI_004530.
2) 4-Aminobutanoate <=> Succinate semialdehyde. 4-Aminobutanoate + 2-Oxoglutarate <=> Succinate semialdehyde + L-Glutamate (R01648, EC 2.6.1.19). Catalysed by 4-aminobutyrate aminotransferase: STRCI_006564; 4-aminobutyrate aminotransferase / (S)-3-amino-2-methylpropionate transaminase / 5-aminovalerate transaminase: gabT (STRCI_005878).
3) Succinate semialdehyde => Succinate. Succinate semialdehyde + NAD+ + H2O <=> Succinate + NADH + H+ (R00713, EC 1.2.1.16). Catalysed by succinate-semialdehyde dehydrogenase / glutarate-semialdehyde dehydrogenase: STRCI_001128, STRCI_004932, STRCI_006979. Alternatively: Succinate semialdehyde + NADP+ + H2O <=> Succinate + NADPH + H+ (R00714, EC 1.2.1.16, 1.2.1.79). Catalysed by succinate-semialdehyde dehydrogenase / glutarate-semialdehyde dehydrogenase: STRCI_001128, STRCI_004932, STRCI_006979.

Further reactions:
  L-Glutamate <=> Ammonia + 2-Oxoglutarate. L-Glutamate + NAD+ + H2O <=> 2-Oxoglutarate + Ammonia + NADH + H+ (R00243, EC 1.4.1.2, 1.4.1.3). Catalysed by glutamate dehydrogenase (NAD(P)+): STRCI_006898; glutamate dehydrogenase: STRCI_003348.
  L-Glutamate <=> Ammonia + 2-Oxoglutarate. L-Glutamate + NADP+ + H2O <=> 2-Oxoglutarate + Ammonia + NADPH + H+ (R00248, EC 1.4.1.13, 1.4.1.3). Catalysed by glutamate dehydrogenase (NAD(P)+): STRCI_006898; glutamate synthase (NADPH) large chain: gltB (STRCI_002232); glutamate synthase (NADPH) small chain: STRCI_002149, STRCI_002231.
  L-Glutamine + 2-Oxoglutarate => L-Glutamate. 2 L-Glutamate + NADP+ <=> L-Glutamine + 2-Oxoglutarate + NADPH + H+ (R00114, EC 1.4.1.13). Catalysed by glutamate synthase (NADPH) large chain: gltB; glutamate synthase (NADPH) small chain: STRCI_002149, STRCI_002231.
  L-Glutamate => L-Glutamine. ATP + L-Glutamate + Ammonia <=> ADP + Orthophosphate + L-Glutamine (R00253, EC 6.3.1.2). Catalysed by glutamine synthetase: STRCI_001683, glnA (STRCI_002420), STRCI_002434, glnA (STRCI_002471), STRCI_003008, STRCI_006919.
  L-Glutamine => Ammonia + L-Glutamate. L-Glutamine + H2O <=> L-Glutamate + Ammonia (R00256, EC 3.5.1.2, 6.3.5.5). Catalysed by glutaminase: STRCI_000614; carbamoyl-phosphate synthase large subunit: carB (STRCI_001529); carbamoyl-phosphate synthase small subunit: carA (STRCI_001530); phosphoribosylformylglycinamidine synthase subunit PurQ / glutaminase: purQ (STRCI_003959).
  L-Glutamine => Carbamoyl phosphate. 2 ATP + L-Glutamine + HCO3- + H2O <=> 2 ADP + Orthophosphate + L-Glutamate + Carbamoyl phosphate (R00575, EC 6.3.5.5). Catalysed by carbamoyl-phosphate synthase large subunit: carB; carbamoyl-phosphate synthase small subunit: carA.
  L-Glutamine => D-Glucosamine 6-phosphate. L-Glutamine + D-Fructose 6-phosphate <=> L-Glutamate + D-Glucosamine 6-phosphate (R00768, EC 2.6.1.16). Catalysed by glutamine---fructose-6-phosphate transaminase (isomerizing): glmS (STRCI_003153), glmS (STRCI_004890).
  L-Glutamine => 5-Phosphoribosylamine. 5-Phosphoribosylamine + Diphosphate + L-Glutamate <=> L-Glutamine + 5-Phospho-alpha-D-ribose 1-diphosphate + H2O (R01072, EC 2.4.2.14). Catalysed by amidophosphoribosyltransferase: purF (STRCI_003953).
  (S)-1-Pyrroline-5-carboxylate <=> L-Glutamate. (S)-1-Pyrroline-5-carboxylate + NAD+ + 2 H2O <=> L-Glutamate + NADH + H+ (R00707, EC 1.2.1.88). Catalysed by 1-pyrroline-5-carboxylate dehydrogenase: pruA (STRCI_005695).
  (S)-1-Pyrroline-5-carboxylate <=> L-Glutamate. (S)-1-Pyrroline-5-carboxylate + NADP+ + 2 H2O <=> L-Glutamate + NADPH + H+ (R00708, EC 1.2.1.88). Catalysed by 1-pyrroline-5-carboxylate dehydrogenase: pruA.
  L-Alanine <=> Pyruvate. L-Alanine + 2-Oxoglutarate <=> Pyruvate + L-Glutamate (R00258, EC 2.6.1.2). Catalysed by alanine-synthesizing transaminase: STRCI_005168, STRCI_006482.
  Pyruvate => L-Alanine. L-Alanine + NAD+ + H2O <=> Pyruvate + Ammonia + NADH + H+ (R00396, EC 1.4.1.1). Catalysed by alanine dehydrogenase: ald (STRCI_001875).
  L-Aspartate <=> Oxaloacetate. L-Aspartate + 2-Oxoglutarate <=> Oxaloacetate + L-Glutamate (R00355, EC 2.6.1.1). Catalysed by aspartate aminotransferase: STRCI_004823.
  L-Aspartate => Oxaloacetate. L-Aspartate + H2O + Oxygen <=> Oxaloacetate + Ammonia + Hydrogen peroxide (R00357, EC 1.4.3.16). Catalysed by L-aspartate oxidase: STRCI_004561.
  L-Aspartate => Fumarate. L-Aspartate <=> Fumarate + Ammonia (R00490, EC 4.3.1.1). Catalysed by aspartate ammonia-lyase: aspA (STRCI_000615).
  L-Aspartate <=> L-Asparagine. ATP + L-Aspartate + L-Glutamine + H2O <=> AMP + Diphosphate + L-Asparagine + L-Glutamate (R00578, EC 6.3.5.4). Catalysed by asparagine synthase (glutamine-hydrolysing): asnB (STRCI_001884), asnB (STRCI_003019).
  L-Aspartate => N6-(1,2-Dicarboxyethyl)-AMP. GTP + IMP + L-Aspartate <=> GDP + Orthophosphate + N6-(1,2-Dicarboxyethyl)-AMP (R01135, EC 6.3.4.4). Catalysed by adenylosuccinate synthase: STRCI_004401.
  N6-(1,2-Dicarboxyethyl)-AMP => Fumarate. N6-(1,2-Dicarboxyethyl)-AMP <=> Fumarate + AMP (R01083, EC 4.3.2.2). Catalysed by adenylosuccinate lyase: purB (STRCI_001184), purB (STRCI_003004).
  L-Aspartate => N-Carbamoyl-L-aspartate. Carbamoyl phosphate + L-Aspartate <=> Orthophosphate + N-Carbamoyl-L-aspartate (R01397, EC 2.1.3.2). Catalysed by aspartate carbamoyltransferase catalytic subunit: STRCI_001533.
  L-Aspartate => N-(L-Arginino)succinate. ATP + L-Citrulline + L-Aspartate <=> AMP + Diphosphate + N-(L-Arginino)succinate (R01954, EC 6.3.4.5). Catalysed by argininosuccinate synthase: STRCI_001633, argG (STRCI_007600).
  N-(L-Arginino)succinate => Fumarate. N-(L-Arginino)succinate <=> Fumarate + L-Arginine (R01086, EC 4.3.2.1). Catalysed by argininosuccinate lyase: argH (STRCI_001632).

Compounds on the reference map, across all species:
Ammonia; Pyruvate; L-Glutamate; 2-Oxoglutarate; Oxaloacetate; L-Alanine; Succinate; L-Aspartate; L-Glutamine; Fumarate; L-Asparagine; Citrate; Carbamoyl phosphate; Succinate semialdehyde; 4-Aminobutanoate; D-Glucosamine 6-phosphate; D-Aspartate; N-Carbamoyl-L-aspartate; 2-Oxoglutaramate; N-Acetyl-L-aspartate; 2-Oxosuccinamate; 5-Phosphoribosylamine; N-(L-Arginino)succinate; N6-(1,2-Dicarboxyethyl)-AMP; (S)-1-Pyrroline-5-carboxylate; N-Acetylaspartylglutamate; beta-Citryl-L-glutamate; N-Acetylaspartylglutamylglutamate

The pathway described above: Alanine, aspartate and glutamate metabolism - Streptomyces cinnabarinus
KEGG pathway scir00250
Class: Metabolism > Amino acid metabolism

Modules complete in this genome:
  GABA (gamma-Aminobutyrate) shunt (M00027)

Related pathways:
  Glycolysis / Gluconeogenesis; Citrate cycle (TCA cycle); Arginine biosynthesis; Purine metabolism; Pyrimidine metabolism; Glycine, serine and threonine metabolism; Monobactam biosynthesis; Lysine biosynthesis; Arginine and proline metabolism; Histidine metabolism; beta-Alanine metabolism; Cyanoamino acid metabolism; D-Amino acid metabolism; Glutathione metabolism; Amino sugar and nucleotide sugar metabolism; Pyruvate metabolism; Glyoxylate and dicarboxylate metabolism; Butanoate metabolism; C5-Branched dibasic acid metabolism; Nicotinate and nicotinamide metabolism; Pantothenate and CoA biosynthesis; Porphyrin metabolism; Nitrogen metabolism
